Organism: Triticum turgidum
Source: MapMan bin assignment (PLAZA 5.0)

Genes assigned to this bin (4):
TRITD1Av1G217820, TRITD1Bv1G203540, TRITD3Av1G174810, TRITD3Bv1G155420

MapMan bin: Nutrient uptake > metal homeostasis > iron > regulation > iron-binding sensor (HRZ/BRUTUS)
Identifier: 25.4.2.1.1
Parent bin: Nutrient uptake > metal homeostasis > iron > regulation
